Pyruvate fermentation to lactate in Caldicellulosiruptor kronotskyensis 2002

Class: Fermentation. Proteins placed by automatic annotation (unreviewed entries).

Sub-pathway: (S)-lactate from pyruvate
Step 1 of 1: L-lactate dehydrogenase (EC 1.1.1.27). Genes: ldh (Calkro_0797, E4SB24)
  (S)-lactate + NAD(+) = pyruvate + NADH + H(+) [RHEA:23444]
